Isoprenoid Biosynthesis in Frankia sp.
Subsystem of Frankia_sp._Ccl3_SEED_model (yw595/SEED), a genome-scale metabolic model of Frankia sp.. It holds 3 reactions and 3 genes.

- NADH + H+ + 2-C-methyl-D-erythritol2-4-cyclodiphosphate -> H2O + NAD + 1-Hydroxy-2-methyl-2-butenyl 4-diphosphate in the cytosol. MECDPDH, encoded by peg.3530.
- NADH + H+ + 1-Hydroxy-2-methyl-2-butenyl 4-diphosphate -> H2O + NAD + Isopentenyldiphosphate in the cytosol. 1-hydroxy-2-methyl-2-(E)-butenyl 4-diphosphate reductase (ipdp) (EC 1.17.1.2), encoded by (peg.3836) or (peg.813).
- NADH + H+ + 1-Hydroxy-2-methyl-2-butenyl 4-diphosphate -> H2O + NAD + DMAPP in the cytosol. 1-hydroxy-2-methyl-2-(E)-butenyl 4-diphosphate reductase (dmpp) (EC 1.17.1.2), encoded by (peg.3836) or (peg.813).

Genes: peg.3836, peg.813, peg.3530